Organism: Wallemia mellicola CBS 633.66. Proteins placed by automatic annotation (unreviewed entries).

Sub-pathway: D-ribose 5-phosphate from D-ribulose 5-phosphate (non-oxidative stage)
Step 1 of 1: ribose-5-phosphate isomerase (EC 5.3.1.6). Genes: WALSEDRAFT_40968 (I4Y6Z4), WALSEDRAFT_60536 (I4YBK0)
  aldehydo-D-ribose 5-phosphate = D-ribulose 5-phosphate [RHEA:14657]

Sub-pathway: D-glyceraldehyde 3-phosphate and beta-D-fructose 6-phosphate from D-ribose 5-phosphate and D-xylulose 5-phosphate (non-oxidative stage)
Step 2 of 3: transaldolase (EC 2.2.1.2). Genes: WALSEDRAFT_22114 (I4Y6L8)
  D-sedoheptulose 7-phosphate + D-glyceraldehyde 3-phosphate = D-erythrose 4-phosphate + beta-D-fructose 6-phosphate [RHEA:17053]

Sub-pathway: D-ribulose 5-phosphate from D-glucose 6-phosphate (oxidative stage)
Step 1 of 3: glucose-6-phosphate dehydrogenase (NADP(+)) (EC 1.1.1.49); glucose-6-phosphate dehydrogenase [NAD(P)(+)] (EC 1.1.1.363). Genes: WALSEDRAFT_21689 (I4Y742)
  D-glucose 6-phosphate + NADP(+) = 6-phospho-D-glucono-1,5-lactone + NADPH + H(+) [RHEA:15841]
Step 2 of 3: 6-phosphogluconolactonase (EC 3.1.1.31). Genes: WALSEDRAFT_60688 (I4YAP2)
  6-phospho-D-glucono-1,5-lactone + H2O = 6-phospho-D-gluconate + H(+) [RHEA:12556]
Step 3 of 3: phosphogluconate dehydrogenase (NADP(+)-dependent, decarboxylating) (EC 1.1.1.44). Genes: WALSEDRAFT_33699 (I4Y7E0)
  6-phospho-D-gluconate + NADP(+) = D-ribulose 5-phosphate + CO2 + NADPH [RHEA:10116]

Sub-pathway: D-xylulose 5-phosphate from D-ribulose 5-phosphate (non-oxidative stage)
Step 1 of 1: ribulose-phosphate 3-epimerase (EC 5.1.3.1). Genes: WALSEDRAFT_60466 (I4YC08)
  D-ribulose 5-phosphate = D-xylulose 5-phosphate [RHEA:13677]

Pathway: pentose phosphate pathway (carbohydrate degradation) in Wallemia mellicola CBS 633.66.
